Asb6
Organism: Rattus norvegicus (translated from human by orthology)
Identifier: A0A8I6ANG1

Regulation collected from pathway and interaction resources:
- Binding partners, no direction known: A0A8I6AAL1 [HINT, IntAct, SPIKE; PMID 16325183, 33961781]; A6KSD2 [BioGRID, HINT, HuRI, IntAct; PMID 36446779, 27803151, 28542518, 29560723, 33961781, 25416956, 32296183]; Cul5 [BioGRID, HINT, InnateDB, IntAct, SPIKE; PMID 37087475, 16325183, 21145461, 33961781]; Sh2b2 [HPRD, HuRI; PMID 15231829]